Organism: Drosophila melanogaster

Inferred computationally, by protein orthology, from the curated human pathway; names of forms and residue numbers follow that pathway's proteins.

Steps:

1. cGMP is degraded by PDEs
Equation: cGMP → GMP
Location: cytosol
Catalyst: cGMP phosphodiesterases, 3',5'-cyclic-GMP phosphodiesterase activity (EC 3.1.4.35)
Where:
  cGMP = 3',5'-cyclic GMP(1-)
  GMP = guanosine 5'-monophosphate(2-)
  cGMP phosphodiesterases = any of PDE5A (Pde11), Phosphodiesterases, dual (cAMP, cGMP) activity
  Phosphodiesterases, dual (cAMP, cGMP) activity = any of PDE1A (Pde1c), activated PDE1B (Pde1c)
References, PMID: 17307970, 8557689

Participating genes (2): Pde11, Pde1c

These steps make up the pathway: cGMP effects
Reactome R-DME-418457

Parent pathway: Nitric oxide stimulates guanylate cyclase

References, PMID: 7913615, 11522789, 10318772, 12526795, 2154470, 9722588, 14597579, 2545495, 10605732